Lateral root development

Organism: Glycine soja
Source: Plant Reactome R-GSO-9030693; GO: lateral root development (GO:0048527)

Inferred computationally, by protein orthology, from the curated rice pathway; names of forms and residue numbers follow that pathway's proteins.

Parent pathway: Root structure development
Sub-pathways:
- Lateral root initiation (followed by: Lateral root emergence)
- Lateral root emergence

Participating genes (sub-pathways included) (16): LOC114370153, LOC114372266, LOC114372462, LOC114376289, LOC114376434, LOC114376448, LOC114388112, LOC114390646, LOC114396550, LOC114400132, LOC114400853, LOC114402636, LOC114403299, LOC114406895, LOC114407330, LOC114419593